L-arginine biosynthesis in Lichenicola cladoniae

Class: Amino-acid biosynthesis. Proteins placed by automatic annotation (unreviewed entries).

Sub-pathway: N(2)-acetyl-L-ornithine from L-glutamate
Step 1 of 4: amino-acid N-acetyltransferase (EC 2.3.1.1); glutamate N-acetyltransferase (EC 2.3.1.35). Genes: argJ (HN018_08140, A0A6M8HP12)
  L-glutamate + acetyl-CoA = N-acetyl-L-glutamate + CoA + H(+) [RHEA:24292]
  N(2)-acetyl-L-ornithine + L-glutamate = N-acetyl-L-glutamate + L-ornithine [RHEA:15349]
Step 2 of 4: acetylglutamate kinase (EC 2.7.2.8). Genes: argB (HN018_09975, A0A6M8HPU8)
  N-acetyl-L-glutamate + ATP = N-acetyl-L-glutamyl 5-phosphate + ADP [RHEA:14629]
Step 3 of 4: N-acetyl-gamma-glutamyl-phosphate reductase (EC 1.2.1.38). Genes: argC (HN018_08605, A0A6M8HNU6)
  N-acetyl-L-glutamate 5-semialdehyde + phosphate + NADP(+) = N-acetyl-L-glutamyl 5-phosphate + NADPH + H(+) [RHEA:21588]

Sub-pathway: carbamoyl phosphate from bicarbonate
Step 1 of 1: carbamoyl-phosphate synthase (glutamine-hydrolyzing) (EC 6.3.5.5). Genes: carA (HN018_05675, A0A6M8HMN0)
  hydrogencarbonate + L-glutamine + 2 ATP + H2O = carbamoyl phosphate + L-glutamate + 2 ADP + phosphate + 2 H(+) [RHEA:18633]
  L-glutamine + H2O = L-glutamate + NH4(+) [RHEA:15889]
Step 1 of 1: carbamoyl-phosphate synthase (glutamine-hydrolyzing) (EC 6.3.5.5); carbamoyl-phosphate synthase (ammonia) (EC 6.3.4.16). Genes: carB (HN018_05665, A0A6M8HMS1)
  hydrogencarbonate + L-glutamine + 2 ATP + H2O = carbamoyl phosphate + L-glutamate + 2 ADP + phosphate + 2 H(+) [RHEA:18633]
  hydrogencarbonate + NH4(+) + 2 ATP = carbamoyl phosphate + 2 ADP + phosphate + 2 H(+) [RHEA:18029]

Sub-pathway: L-arginine from L-ornithine and carbamoyl phosphate
Step 2 of 3: argininosuccinate synthase (EC 6.3.4.5). Genes: argG (HN018_17670, A0A6M8HTX0)
  L-citrulline + L-aspartate + ATP = 2-(N(omega)-L-arginino)succinate + AMP + diphosphate + H(+) [RHEA:10932]
Step 3 of 3: argininosuccinate lyase (EC 4.3.2.1). Genes: argH (HN018_14210, A0A6M8HRG0)
  2-(N(omega)-L-arginino)succinate = fumarate + L-arginine [RHEA:24020]
